# Methane metabolism - Propionibacterium freudenreichii subsp. shermanii CIRM-BIA1
KEGG pathway pfr00680
Organism: Propionibacterium freudenreichii subsp. shermanii CIRM-BIA1 (Prokaryotes > Bacteria > Actinomycetota > Propionibacterium)
Genes are placed on KEGG's reference pathway by orthology. The organism may not use every step.
Class: Metabolism > Energy metabolism

Serine biosynthesis, glycerate-3P => serine (module M00020, complete in this genome):
1. 3-Phospho-D-glycerate => 3-Phosphonooxypyruvate. 3-Phospho-D-glycerate + NAD+ <=> 3-Phosphonooxypyruvate + NADH + H+ (R01513, EC 1.1.1.95). Catalysed by D-3-phosphoglycerate dehydrogenase / 2-oxoglutarate reductase: PFREUD_10080, PFREUD_21910.
2. 3-Phosphonooxypyruvate => O-Phospho-L-serine. O-Phospho-L-serine + 2-Oxoglutarate <=> 3-Phosphonooxypyruvate + L-Glutamate (R04173, EC 2.6.1.52). Catalysed by phosphoserine aminotransferase: serC (PFREUD_18160).
3. O-Phospho-L-serine => L-Serine. O-Phospho-L-serine + H2O <=> L-Serine + Orthophosphate (R00582, EC 3.1.3.3). Catalysed by phosphoserine / homoserine phosphotransferase: serB_thrH (PFREUD_10330).

Formaldehyde assimilation, ribulose monophosphate pathway (module M00345, partly present):
1. D-Ribulose 5-phosphate + Formaldehyde => D-arabino-Hex-3-ulose 6-phosphate. Reaction R05338. No gene is listed for this step.
2. D-arabino-Hex-3-ulose 6-phosphate => D-Fructose 6-phosphate. Reaction R05339. No gene is listed for this step.
3. D-Fructose 6-phosphate => D-Fructose 1,6-bisphosphate. ATP + D-Fructose 6-phosphate <=> ADP + D-Fructose 1,6-bisphosphate (R00756, EC 2.7.1.11). Catalysed by ATP-dependent phosphofructokinase / diphosphate-dependent phosphofructokinase: pfkA (PFREUD_08290).
4. D-Fructose 1,6-bisphosphate <=> D-Glyceraldehyde 3-phosphate. D-Fructose 1,6-bisphosphate <=> Glycerone phosphate + D-Glyceraldehyde 3-phosphate (R01068, EC 4.1.2.13). Catalysed by fructose-bisphosphate aldolase, class I: fba2 (PFREUD_23890); fructose-bisphosphate aldolase, class II: fba1 (PFREUD_19150).

Further reactions:
  Glycine => L-Serine. 5,10-Methylenetetrahydrofolate + Glycine + H2O <=> Tetrahydrofolate + L-Serine (R00945, EC 2.1.2.1). Catalysed by glycine hydroxymethyltransferase: glyA (PFREUD_18740).
  2-Phospho-D-glycerate <=> Phosphoenolpyruvate. 2-Phospho-D-glycerate <=> Phosphoenolpyruvate + H2O (R00658, EC 4.2.1.11). Catalysed by enolase 1/2/3: eno2 (PFREUD_17250), eno1 (PFREUD_17320).
  Oxaloacetate => (S)-Malate. (S)-Malate + NAD+ <=> Oxaloacetate + NADH + H+ (R00342, EC 1.1.1.37). Catalysed by malate dehydrogenase: mdh (PFREUD_06860).
  Acetate <=> Acetyl phosphate. ATP + Acetate <=> ADP + Acetyl phosphate (R00315, EC 2.7.2.1). Catalysed by acetate kinase: ackA (PFREUD_00690).
  Acetyl phosphate <=> Acetyl-CoA. Acetyl-CoA + Orthophosphate <=> CoA + Acetyl phosphate (R00230, EC 2.3.1.8). Catalysed by phosphate acetyltransferase: pta (PFREUD_00700).
  (2R)-3-Sulfolactate => 3-Sulfopyruvate. (2R)-3-Sulfolactate + NAD+ <=> 3-Sulfopyruvate + NADH + H+ (R07136, EC 1.1.1.37). Catalysed by malate dehydrogenase: mdh.
  L-Serine => 5,10-Methylenetetrahydromethanopterin. L-Serine + 5,6,7,8-Tetrahydromethanopterin <=> 5,10-Methylenetetrahydromethanopterin + Glycine + H2O (R09099, EC 2.1.2.1). Catalysed by glycine hydroxymethyltransferase: glyA.
  2-Phospho-D-glycerate <=> 3-Phospho-D-glycerate (R01518, EC 5.4.2.11). Catalysed by 2,3-bisphosphoglycerate-dependent phosphoglycerate mutase: gpm2 (PFREUD_18810), gpm1 (PFREUD_24080).

Modules complete in this genome:
  Serine biosynthesis, glycerate-3P => serine (M00020)
